Riboflavin metabolism - Hyalella azteca
KEGG pathway hazt00740
Organism: Hyalella azteca (Eukaryotes > Animals > other Arthropods > Crustaceans)
Projected from a reference pathway through KEGG orthologs, so not all of it need apply to this organism.
Class: Metabolism > Metabolism of cofactors and vitamins

Reactions:
- Riboflavin => FMN. ATP + Riboflavin <=> ADP + FMN (R00549, EC 2.7.1.26). Catalysed by riboflavin kinase: Rfk (108672776).
- FMN => FAD. ATP + FMN <=> Diphosphate + FAD (R00161, EC 2.7.7.2). Catalysed by FAD synthetase: 108665922.
- FMN => Riboflavin. FMN + H2O <=> Riboflavin + Orthophosphate (R00548, EC 3.1.3.2). Catalysed by low molecular weight phosphotyrosine protein phosphatase: 108669000; lysosomal acid phosphatase: 108668753, 108671399.
- Riboflavin => Reduced riboflavin. Reduced riboflavin + NADP+ <=> Riboflavin + NADPH + H+ (R05707, EC 1.5.1.30). Catalysed by biliverdin reductase / flavin reductase: 108664641.
- FAD => FMN. FAD + H2O <=> AMP + FMN (R00160, EC 3.6.1.9). Catalysed by ectonucleotide pyrophosphatase/phosphodiesterase family member 1/3: 108668951, 108679668, 108681778.
- FAD => FADH2. FAD + NADPH + H+ <=> FADH2 + NADP+ (R09520, EC 1.5.1.30). Catalysed by biliverdin reductase / flavin reductase: 108664641.
